Glutathione metabolism - Streptomyces albireticuli
KEGG pathway salj00480
Organism: Streptomyces albireticuli (Prokaryotes > Bacteria > Actinomycetota > Streptomyces)
Derived from the reference map by orthology, which does not show that the pathway is active here.
Class: Metabolism > Metabolism of other amino acids

## Glutathione biosynthesis, glutamate => glutathione (module M00118, complete in this genome)
1. L-Glutamate => gamma-L-Glutamyl-L-cysteine. ATP + L-Glutamate + L-Cysteine <=> ADP + Orthophosphate + gamma-L-Glutamyl-L-cysteine (R00894, EC 6.3.2.2). Catalysed by glutamate---cysteine ligase: gshA (SMD11_0804); glutamate---cysteine ligase / carboxylate-amine ligase: ybdK (SMD11_0962), ybdK (SMD11_5940).
2. gamma-L-Glutamyl-L-cysteine => Glutathione. ATP + gamma-L-Glutamyl-L-cysteine + Glycine <=> ADP + Orthophosphate + Glutathione (R00497, EC 6.3.2.3). Catalysed by glutathione synthase: SMD11_0319.

## Further reactions
5-Oxoproline => L-Glutamate. ATP + 5-Oxoproline + 2 H2O <=> ADP + Orthophosphate + L-Glutamate (R00251, EC 3.5.2.9). Catalysed by 5-oxoprolinase (ATP-hydrolysing) subunit A: SMD11_5680.
Glutathione => Glutathione disulfide. Hydrogen peroxide + 2 Glutathione <=> Glutathione disulfide + 2 H2O (R00274, EC 1.11.1.9). Catalysed by glutathione peroxidase: SMD11_6431.
Glutathione => Cys-Gly + L-Glutamate. Glutathione + H2O <=> Cys-Gly + L-Glutamate (R00494, EC 3.4.19.13). Catalysed by gamma-glutamyltranspeptidase / glutathione hydrolase: ggt (SMD11_1359), ggt (SMD11_1371).
Cys-Gly => Glycine + L-Cysteine. Cys-Gly + H2O <=> L-Cysteine + Glycine (R00899, EC 3.4.11.1, 3.4.11.2). Catalysed by leucyl aminopeptidase: SMD11_4882; aminopeptidase N: pepN (SMD11_4488), pepN (SMD11_4495), pepN (SMD11_5039).
Glutathione + L-Amino acid => (5-L-Glutamyl)-L-amino acid + Cys-Gly. Glutathione + L-Amino acid <=> Cys-Gly + (5-L-Glutamyl)-L-amino acid (R01262, EC 2.3.2.2). Catalysed by gamma-glutamyltranspeptidase / glutathione hydrolase: ggt.
R-S-Glutathione => R-S-Cysteinylglycine + L-Glutamate. R-S-Glutathione + H2O <=> R-S-Cysteinylglycine + L-Glutamate (R03916, EC 2.3.2.2). Catalysed by gamma-glutamyltranspeptidase / glutathione hydrolase: ggt.
R-S-Cysteinylglycine => S-Substituted L-cysteine + Glycine. R-S-Cysteinylglycine + H2O <=> S-Substituted L-cysteine + Glycine (R04951, EC 3.4.11.1, 3.4.11.2). Catalysed by leucyl aminopeptidase: SMD11_4882; aminopeptidase N: pepN.
NADP+ => NADPH. Isocitrate + NADP+ <=> 2-Oxoglutarate + CO2 + NADPH + H+ (R00267, EC 1.1.1.42). Catalysed by isocitrate dehydrogenase: SMD11_2690, SMD11_5433.
NADP+ => NADPH. 6-Phospho-D-gluconate + NADP+ <=> D-Ribulose 5-phosphate + CO2 + NADPH + H+ (R01528, EC 1.1.1.44). Catalysed by 6-phosphogluconate dehydrogenase: SMD11_0635, SMD11_3442.
NADP+ => NADPH. beta-D-Glucose 6-phosphate + NADP+ <=> D-Glucono-1,5-lactone 6-phosphate + NADPH + H+ (R02736, EC 1.1.1.363, 1.1.1.49). Catalysed by glucose-6-phosphate 1-dehydrogenase: SMD11_5099.
Putrescine => Spermidine. S-Adenosylmethioninamine + Putrescine <=> 5'-Methylthioadenosine + Spermidine (R01920, EC 2.5.1.16). Catalysed by spermidine synthase: speE (SMD11_3599).
Cadaverine => Aminopropylcadaverine. S-Adenosylmethioninamine + Cadaverine <=> 5'-Methylthioadenosine + Aminopropylcadaverine (R08359, EC 2.5.1.16). Catalysed by spermidine synthase: speE.

## Compounds on the reference map, across all species
NADPH; NADP+; Acetyl-CoA; L-Glutamate; Glycine; Glutathione; Ascorbate; L-Ornithine; L-Cysteine; Glutathione disulfide; Putrescine; L-Amino acid; Spermidine; gamma-L-Glutamyl-L-cysteine; Spermine; RX; Cys-Gly; Cadaverine; 5-Oxoproline; Trypanothione; R-S-Glutathione; Trypanothione disulfide; Bis-gamma-glutamylcystine; (5-L-Glutamyl)-L-amino acid; Dehydroascorbate; S-Substituted L-cysteine; S-Substituted N-acetyl-L-cysteine; R-S-Cysteinylglycine; Glutathionylspermidine; Glutathionylspermine; Bis(glutathionyl)spermine; Bis(glutathionyl)spermine disulfide; Aminopropylcadaverine; Glutathionylaminopropylcadaverine; Homotrypanothione; Homotrypanothione disulfide; Tryparedoxin; Tryparedoxin disulfide

## Modules complete in this genome
Glutathione biosynthesis, glutamate => glutathione (M00118)

## Related pathways
Arginine biosynthesis; Alanine, aspartate and glutamate metabolism; Cysteine and methionine metabolism; Taurine and hypotaurine metabolism; Cyanoamino acid metabolism
